Biotin biosynthesis in Oryza nivara

Class: Cofactor biosynthesis. Proteins placed by automatic annotation (unreviewed entries).

Other members. Genes: ONIVA08G08250 (A0A0E0I944), ONIVA08G25160 (A0A0E0IF81)
